Flowering under drought stress

Organism: Humulus lupulus var. lupulus
Source: Plant Reactome R-HLP-9928785

Inferred computationally, by protein orthology, from the curated rice pathway; names of forms and residue numbers follow that pathway's proteins.

Part of: Responses to stimuli: abiotic stimuli and stresses
Sub-pathways:
- Severe drought
- Mild drought

Members (sub-pathways included) (32): HUMLU_pri_000061F.g13.t1, HUMLU_pri_000113F.g80.t1, HUMLU_pri_000118F.g27.t1, HUMLU_pri_000145F.g58.t2, HUMLU_pri_000169F.g53.t1, HUMLU_pri_000207F.g1.t1, HUMLU_pri_000375F.g21.t1, HUMLU_pri_000442F.g47.t1, HUMLU_pri_000719F.g2.t3, HUMLU_pri_000946F.g5.t1, HUMLU_pri_000971F.g33.t1, HUMLU_pri_001176F.g11.t1, HUMLU_pri_001424F.g20.t1, HUMLU_pri_001424F.g29.t2, HUMLU_pri_001666F.g5.t1, HUMLU_pri_001792F.g24.t1, HUMLU_pri_001827F.g5.t3, HUMLU_pri_002093F.g2.t1, HUMLU_pri_002442F.g19.t1, HUMLU_pri_003219F.g5.t1, HUMLU_pri_003252F.g42.t1, HUMLU_pri_003692F.g8.t1, HUMLU_pri_003779F.g28.t1, HUMLU_pri_003791F.g12.t1, HUMLU_pri_004269F.g2.t1, HUMLU_pri_004529F.g17.t1, HUMLU_pri_004806F.g8.t2, HUMLU_pri_005326F.g9.t1, HUMLU_pri_006271F.g5.t1, HUMLU_pri_006711F.g6.t1, HUMLU_pri_007540F.g5.t1, HUMLU_pri_008367F.g4.t1